Starch and sucrose metabolism in Candidatus Lachnocurva vaginae
Subsystem of 699240.12 (emmamglass/PATHGENN), a genome-scale metabolic model of Candidatus Lachnocurva vaginae. It holds 9 reactions and 9 genes.
The model file names no subsystems; reactions are grouped by the subsystem or pathway that their identifiers have in BiGG, VMH, KEGG or MetaCyc, so a group may be only a fragment of its pathway.
Identifiers like aarg:Aargi30884_05980 are KEGG genes, often of other species, which seem to stand in for this genome's matching genes.

reaction | equation | compartment | EC | gene rule | PMID
beta-D-Glucose 1-phosphate 1,6-phosphomutase | beta-D-Glucose 1-phosphate ⇌ beta-D-Glucose 6-phosphate | cytosol | 5.4.2.6 | aarg:Aargi30884_05980 or lrm:LRC_19130 | -
Isomaltose 6-alpha-D-glucanohydrolase | Brachiose + H2O ⇌ beta-D-Glucose + ALPHA-D-GLUCOSE | cytosol | 3.2.1.10 | cpat:CLPA_c31850 | -
Cellobiose Glucohydrolase | CELB + H2O ⇌ 2 beta-D-Glucose | cytosol | 3.2.1.21 | now:GBF35_11770 | -
maltose glucohydrolase | Maltose + H2O ⇌ 2 ALPHA-D-GLUCOSE | cytosol | 3.2.1.20 | aft:BBF96_13950 | -
R06088 | H2O + Sucrose ⇌ ALPHA-D-GLUCOSE + FRUCTOSE | cytosol | 3.2.1.20, 3.2.1.26, 3.2.1.48 | aft:BBF96_13950 | -
Maltose:phosphate 1-beta-D-glucosyltransferase | beta-D-Glucose 1-phosphate + ALPHA-D-GLUCOSE → Phosphate + Maltose | cytosol | 2.4.1.8 | stea:C0679_11215 | -
Hexokinase | FRUCTOSE + ATP ⇌ ADP + H+ + 6-O-phosphonato-beta-D-fructofuranose | cytosol | 2.7.1.1, 2.7.1.4 | rum:CK1_23460 | -
1,4-alpha-D-Glucan:orthophosphate alpha-D-glucosyltransferase | Amylose + Glucose-1-phosphate ⇌ Starch + Phosphate | cytosol | 2.4.1.1 | cpf:CPF_1839 or theu:HPC62_18380 | -
D-Glucoside glucohydrolase | D-Glucoside + H2O ⇌ ROH + D-Glucose | cytosol | 3.2.1.21 | now:GBF35_11770 | -

Genes: rum:CK1_23460, aarg:Aargi30884_05980, lrm:LRC_19130, cpat:CLPA_c31850, cpf:CPF_1839, theu:HPC62_18380, aft:BBF96_13950, now:GBF35_11770, stea:C0679_11215